Lipid metabolism > phytosterol biosynthesis
Lonicera japonica, MapMan bin assignment (PLAZA 5.0)

Identifier: 5.5
Parent bin: Lipid metabolism
Child terms with annotated genes: Lipid metabolism > phytosterol biosynthesis > plant sterol pathway (12); Lipid metabolism > phytosterol biosynthesis > phytosterol C4-demethylation complex (10); Lipid metabolism > phytosterol biosynthesis > phytosterol glycosylation (4); Lipid metabolism > phytosterol biosynthesis > phytosterol esterification (15); Lipid metabolism > phytosterol biosynthesis > phytosterol homeostasis (1)

Lipid metabolism > phytosterol biosynthesis > plant sterol pathway (12):
Lj9C638G10 Lj1C1155T7 Lj9A400T60 Lj4A856T32 Lj2A440G34 Lj5C767T12 Lj6A722T93 Lj9C477T8 Lj9A128T46 Lj9A124T28 Lj1A1122T48 Lj5P176T22

Lipid metabolism > phytosterol biosynthesis > phytosterol C4-demethylation complex (10):
Lj1A146T70, Lj1P1137T36, Lj2A1070T72, Lj2A207T57, Lj2A357T93, Lj3A82T19, Lj3C81T0, Lj5A222T80, Lj6C107G5, Lj9A569T55

Lipid metabolism > phytosterol biosynthesis > phytosterol glycosylation (4):
- Lj7A375T59
- Lj2A1135G32
- Lj1A82T79
- Lj2C52T16

Lipid metabolism > phytosterol biosynthesis > phytosterol esterification (15):
- Lj1A78G31
- Lj1C71G15
- Lj1C79G2
- Lj1C882T6
- Lj1P1239T23
- Lj1P1239T28
- Lj1P882T24
- Lj1P882T30
- Lj2P261T25
- Lj5P352T36
- Lj5P353T11
- Lj5P354T11
- Lj8A174T72
- Lj8C174T11
- Lj8P174T24

Lipid metabolism > phytosterol biosynthesis > phytosterol homeostasis (1):
Lj4C822G11
